Lipoprotein biosynthesis (diacylglyceryl transfer) in Flavobacterium swingsii

Class: Protein modification. Proteins placed by automatic annotation (unreviewed entries).

Member: phosphatidylglycerol--prolipoprotein diacylglyceryl transferase (EC 2.5.1.145). Genes: lgt (SAMN05660845_0655, A0A1I0WBS8)
  L-cysteinyl-[prolipoprotein] + a 1,2-diacyl-sn-glycero-3-phospho-(1'-sn-glycerol) = an S-1,2-diacyl-sn-glyceryl-L-cysteinyl-[prolipoprotein] + sn-glycerol 1-phosphate + H(+) [RHEA:56712]
